MapMan bin: Cell wall organisation > cutin and suberin > export > suberin/cutin lipid exporter (DSO)
Species: Oryza sativa ssp. indica
Database: MapMan bin assignment (PLAZA 5.0)
Identifier: 21.9.4.1
Parent bin: Cell wall organisation > cutin and suberin > export

Genes assigned to this bin (2):
- OsR498G0408940900.01
- OsR498G1018972100.01
